Iron-sulfur cluster biosynthesis in Pedobacter miscanthi

Class: Cofactor biosynthesis. Proteins placed by automatic annotation (unreviewed entries).

Member: cysteine desulfurase (EC 2.8.1.7). Genes: iscS (DRW42_07925, A0A366L5H0)
  (sulfur carrier)-H + L-cysteine = (sulfur carrier)-SH + L-alanine [RHEA:43892]
